NADH dehydrogenase in Halomicrobium mukohataei DSM 12286

Genome GCF_000023965.1 (Euryarchaeota); 11 of 15 orthologous groups present.

- NuoB, NADH:ubiquinone oxidoreductase 20 kD subunit (chain B) or related Fe-S oxidoreductase (COG0377; EC 7.1.1.2): HMUK_RS09185 (WP_015762873.1, 229 aa)
- NuoD, NADH:ubiquinone oxidoreductase 49 kD subunit (chain D) (COG0649; EC 7.1.1.2): HMUK_RS00845 (WP_012807718.1, 543 aa), HMUK_RS09190 (WP_015762874.1, 560 aa)
- NuoK, NADH:ubiquinone oxidoreductase subunit 11 or 4L (chain K) (COG0713; EC 7.1.1.2): HMUK_RS09215 (WP_015762879.1, 100 aa)
- NuoA, NADH:ubiquinone oxidoreductase subunit 3 (chain A) (COG0838; EC 7.1.1.2): HMUK_RS09180 (WP_015762872.1, 138 aa)
- NuoJ, NADH:ubiquinone oxidoreductase subunit 6 (chain J) (COG0839; EC 7.1.1.2): HMUK_RS09205 (WP_164731981.1, 89 aa)
- NuoC, NADH:ubiquinone oxidoreductase 27 kD subunit (chain C) (COG0852; EC 7.1.1.2): HMUK_RS00845 (WP_012807718.1, 543 aa), HMUK_RS09190 (WP_015762874.1, 560 aa)
- NuoH, NADH:ubiquinone oxidoreductase subunit 1 (chain H) (COG1005; EC 7.1.1.2): HMUK_RS09195 (WP_015762875.1, 351 aa)
- NuoN, NADH:ubiquinone oxidoreductase subunit 2 (chain N) (COG1007; EC 7.1.1.2): HMUK_RS09230 (WP_015762882.1, 496 aa)
- NuoM, NADH:ubiquinone oxidoreductase subunit 4 (chain M) (COG1008; EC 7.1.1.2): HMUK_RS09225 (WP_015762881.1, 522 aa)
- NuoL, Membrane H+-translocase/NADH:ubiquinone oxidoreductase subunit 5 (chain L)/Multisubunit Na+/H+ antiporter, MnhA subunit (COG1009; EC 7.1.1.2): HMUK_RS04425 (WP_015761906.1, 495 aa), HMUK_RS09220 (WP_015762880.1, 691 aa)
- NuoI, Formate hydrogenlyase subunit 6/NADH:ubiquinone oxidoreductase 23 kD subunit (chain I) (COG1143; EC 7.1.1.2): HMUK_RS09200 (WP_015762876.1, 153 aa), HMUK_RS12640 (WP_015763560.1, 109 aa)
Not found in this genome: NuoG (COG1034), NuoF (COG1894), NuoE (COG1905), NDUFA12 (COG3761)
